Nitrogen metabolism - Robiginitalea biformata
KEGG pathway rbi00910
Organism: Robiginitalea biformata (Prokaryotes > Bacteria > Bacteroidota > Robiginitalea)
The steps and any description are KEGG's general ones. This genome's genes are matched to them by orthology.
Class: Metabolism > Energy metabolism

The biological process of the nitrogen cycle is a complex interplay among different microorganisms catalyzing different reactions, where nitrogen is found in various oxidation states ranging from +5 in nitrate to -3 in ammonia. The core nitrogen cycle involves four reduction pathways and two oxidation pathways. Nitrogen fixation is the process of reducing atmospheric molecular nitrogen to ammonia, a biologically useful reduced form incorporated into amino acids and other vital compounds. The ability of fixing atmospheric nitrogen by the nitrogenase enzyme complex is present in restricted prokaryotes (diazotrophs). The other reduction pathways are assimilatory nitrate reduction and dissimilatory nitrate reduction both for conversion to ammonia, and denitrification. Denitrification is a respiration in which nitrate or nitrite is reduced as a terminal electron acceptor under low oxygen or anoxic conditions, producing gaseous nitrogen compounds (N2, NO and N2O) to the atmosphere. The two oxidation pathways are nitrification and anaerobic ammonium oxidation (anammox). Nitrification is the oxidation of ammonia (NH3) with oxygen into nitrite followed by the oxidation of nitrite into nitrate. The first step is performed by ammonia-oxidizing microorganisms (e.g., Nitrosomonas and Nitrosococcus) and the second step by nitrite-oxidizing microorganisms (e.g., Nitrobacter). Anammox is a biochemical process of oxidizing ammonium (NH4+) into dinitrogen gas (N2) using nitrite as an electron acceptor. It occurs in the anammoxosome, a membrane bound compartment inside the cytoplasm, of anammox bacteria (e.g., Planctomycetes).

## Reactions
- Nitrous oxide => Nitrogen. Nitrogen + 2 Ferricytochrome c + H2O <=> Nitrous oxide + 2 Ferrocytochrome c + 2 H+ (R02804, EC 1.7.2.4). Catalysed by nitrous-oxide reductase: RB2501_05465.
- Ammonia => L-Glutamine. ATP + L-Glutamate + Ammonia <=> ADP + Orthophosphate + L-Glutamine (R00253, EC 6.3.1.2). Catalysed by glutamine synthetase: RB2501_11032, RB2501_11037.
- L-Glutamate <=> Ammonia. L-Glutamate + NAD+ + H2O <=> 2-Oxoglutarate + Ammonia + NADH + H+ (R00243, EC 1.4.1.3). Catalysed by glutamate dehydrogenase (NAD(P)+): RB2501_10817.
- L-Glutamate <=> Ammonia. L-Glutamate + NADP+ + H2O <=> 2-Oxoglutarate + Ammonia + NADPH + H+ (R00248, EC 1.4.1.13, 1.4.1.3, 1.4.1.4). Catalysed by glutamate dehydrogenase (NAD(P)+): RB2501_10817; glutamate dehydrogenase (NADP+): RB2501_07780; glutamate synthase (NADPH) large chain: RB2501_09360; glutamate synthase (NADPH) small chain: RB2501_09355.
- L-Glutamine => L-Glutamate. 2 L-Glutamate + NADP+ <=> L-Glutamine + 2-Oxoglutarate + NADPH + H+ (R00114, EC 1.4.1.13). Catalysed by glutamate synthase (NADPH) large chain: RB2501_09360; glutamate synthase (NADPH) small chain: RB2501_09355.
- CO2 => HCO3-. HCO3- + H+ <=> CO2 + H2O (R10092, EC 4.2.1.1). Catalysed by carbonic anhydrase: RB2501_07585.
- 2-Nitropropane => Nitrite. Ethylnitronate + Oxygen + Reduced FMN <=> Acetaldehyde + Nitrite + FMN + H2O (R00025, EC 1.13.12.16). Catalysed by nitronate monooxygenase: RB2501_07750.
